Organism: Loktanella fryxellensis. Proteins placed by automatic annotation (unreviewed entries).

Sub-pathway: 5-amino-1-(5-phospho-D-ribosyl)imidazole from N(2)-formyl-N(1)-(5-phospho-D-ribosyl)glycinamide
Step 1 of 2: phosphoribosylformylglycinamidine synthase (EC 6.3.5.3). Genes: purL (SAMN04488003_101234, A0A1H7YMZ5), purS (SAMN04488003_11290, A0A1H8F8K4)
  N(2)-formyl-N(1)-(5-phospho-beta-D-ribosyl)glycinamide + L-glutamine + ATP + H2O = 2-formamido-N(1)-(5-O-phospho-beta-D-ribosyl)acetamidine + L-glutamate + ADP + phosphate + H(+) [RHEA:17129]
Step 1 of 2: phosphoribosylformylglycinamidine synthase (EC 6.3.5.3); glutaminase (EC 3.5.1.2). Genes: purQ (SAMN04488003_11291, A0A1H8F8Z7)
  N(2)-formyl-N(1)-(5-phospho-beta-D-ribosyl)glycinamide + L-glutamine + ATP + H2O = 2-formamido-N(1)-(5-O-phospho-beta-D-ribosyl)acetamidine + L-glutamate + ADP + phosphate + H(+) [RHEA:17129]
  L-glutamine + H2O = L-glutamate + NH4(+) [RHEA:15889]
Step 2 of 2: phosphoribosylformylglycinamidine cyclo-ligase (EC 6.3.3.1). Genes: purM (SAMN04488003_11282, A0A1H8FAE2)
  2-formamido-N(1)-(5-O-phospho-beta-D-ribosyl)acetamidine + ATP = 5-amino-1-(5-phospho-beta-D-ribosyl)imidazole + ADP + phosphate + H(+) [RHEA:23032]

Sub-pathway: 5-amino-1-(5-phospho-D-ribosyl)imidazole-4-carboxylate from 5-amino-1-(5-phospho-D-ribosyl)imidazole (N5-CAIR route)
Step 1 of 2: 5-(carboxyamino)imidazole ribonucleotide synthase (EC 6.3.4.18). Genes: purK (SAMN04488003_10863, A0A1H8D9U5)
  5-amino-1-(5-phospho-beta-D-ribosyl)imidazole + hydrogencarbonate + ATP = 5-carboxyamino-1-(5-phospho-D-ribosyl)imidazole + ADP + phosphate + 2 H(+) [RHEA:19317]
Step 2 of 2: 5-(carboxyamino)imidazole ribonucleotide mutase (EC 5.4.99.18). Genes: purE (SAMN04488003_10862, A0A1H8D9N8)
  5-carboxyamino-1-(5-phospho-D-ribosyl)imidazole + H(+) = 5-amino-1-(5-phospho-D-ribosyl)imidazole-4-carboxylate [RHEA:13193]

Sub-pathway: 5-amino-1-(5-phospho-D-ribosyl)imidazole-4-carboxamide from 5-amino-1-(5-phospho-D-ribosyl)imidazole-4-carboxylate
Step 1 of 2: phosphoribosylaminoimidazolesuccinocarboxamide synthase (EC 6.3.2.6). Genes: purC (SAMN04488003_11289, A0A1H8F8T5)
  5-amino-1-(5-phospho-D-ribosyl)imidazole-4-carboxylate + L-aspartate + ATP = (2S)-2-[5-amino-1-(5-phospho-beta-D-ribosyl)imidazole-4-carboxamido]succinate + ADP + phosphate + 2 H(+) [RHEA:22628]
Step 2 of 2: adenylosuccinate lyase (EC 4.3.2.2). Genes: SAMN04488003_101150 (A0A1H7YFV6)
  (2S)-2-[5-amino-1-(5-phospho-beta-D-ribosyl)imidazole-4-carboxamido]succinate = 5-amino-1-(5-phospho-beta-D-ribosyl)imidazole-4-carboxamide + fumarate [RHEA:23920]
  N(6)-(1,2-dicarboxyethyl)-AMP = fumarate + AMP [RHEA:16853]

Sub-pathway: IMP from 5-formamido-1-(5-phospho-D-ribosyl)imidazole-4-carboxamide
Step 1 of 1: IMP cyclohydrolase (EC 3.5.4.10); phosphoribosylaminoimidazolecarboxamide formyltransferase (EC 2.1.2.3). Genes: purH (SAMN04488003_102125, A0A1H7ZTK6)
  IMP + H2O = 5-formamido-1-(5-phospho-D-ribosyl)imidazole-4-carboxamide [RHEA:18445]
  (6R)-10-formyltetrahydrofolate + 5-amino-1-(5-phospho-beta-D-ribosyl)imidazole-4-carboxamide = 5-formamido-1-(5-phospho-D-ribosyl)imidazole-4-carboxamide + (6S)-5,6,7,8-tetrahydrofolate [RHEA:22192]

Sub-pathway: N(1)-(5-phospho-D-ribosyl)glycinamide from 5-phospho-alpha-D-ribose 1-diphosphate
Step 1 of 2: amidophosphoribosyltransferase (EC 2.4.2.14). Genes: purF (SAMN04488003_101328, A0A1H7YVK6)
  5-phospho-beta-D-ribosylamine + L-glutamate + diphosphate = 5-phospho-alpha-D-ribose 1-diphosphate + L-glutamine + H2O [RHEA:14905]
Step 2 of 2: phosphoribosylamine--glycine ligase (EC 6.3.4.13). Genes: purD (SAMN04488003_11648, A0A1H8GGV1)
  5-phospho-beta-D-ribosylamine + glycine + ATP = N(1)-(5-phospho-beta-D-ribosyl)glycinamide + ADP + phosphate + H(+) [RHEA:17453]

Sub-pathway: formate from 10-formyl-5,6,7,8-tetrahydrofolate
Step 1 of 1: formyltetrahydrofolate deformylase (EC 3.5.1.10). Genes: purU (SAMN04488003_103184, A0A1H8ALU3)
  (6R)-10-formyltetrahydrofolate + H2O = (6S)-5,6,7,8-tetrahydrofolate + formate + H(+) [RHEA:19833]

Pathway: IMP biosynthesis via de novo pathway (purine metabolism) in Loktanella fryxellensis.
